Organism: Ceratophyllum demersum
Source: MapMan bin assignment (PLAZA 5.0)

Genes assigned to this bin (1):
- CDE02G1372

MapMan bin: RNA processing > organelle machinery > pre-mRNA splicing > mitochondrial RNA splicing > group-II intron splicing > splicing factor (mCSF)
Identifier: 16.11.4.2.1.8
Parent bin: RNA processing > organelle machinery > pre-mRNA splicing > mitochondrial RNA splicing > group-II intron splicing
